Pathway: Styrene degradation - Streptomyces viridosporus
KEGG pathway svd00643
Organism: Streptomyces viridosporus (Prokaryotes > Bacteria > Actinomycetota > Streptomyces)
Projected from a reference pathway through KEGG orthologs, so not all of it need apply to this organism.
Class: Metabolism > Xenobiotics biodegradation and metabolism

Reactions
* Homogentisate => 4-Maleylacetoacetate. Homogentisate + Oxygen <=> 4-Maleylacetoacetate (R02519, EC 1.13.11.5). Catalysed by homogentisate 1,2-dioxygenase: hmgA (CP969_09545).
* 4-Fumarylacetoacetate => Fumarate + Acetoacetate. Acetoacetate + Fumarate <=> 4-Fumarylacetoacetate + H2O (R01364, EC 3.7.1.2). Catalysed by fumarylacetoacetase: fahA (CP969_22650).
* Acrylamide => Acrylic acid. Acrylic acid + Ammonia <=> Acrylamide + H2O (R05551, EC 3.5.1.4). Catalysed by amidase: CP969_06275, CP969_22725.
* 2-Phenylacetamide => Phenylacetic acid. 2-Phenylacetamide + H2O <=> Phenylacetic acid + Ammonia (R02540, EC 3.5.1.4). Catalysed by amidase: CP969_06275, CP969_22725.
